AGORA2 Moraxella catarrhalis BC1: Terpenoid backbone biosynthesis
Organism: Moraxella catarrhalis BC1
19 reactions and 14 genes.
Reactions are grouped by the subsystem they have in other AGORA2 strains.

reaction | equation | compartment | EC | gene rule | PMID
1-deoxy-D-xylulose 5-phosphate synthase | Glyceraldehyde 3-phosphate + H+ + Pyruvate → CO2 + 1-deoxy-D-xylulose 5-phosphate | cytoplasm | 4.1.3.37 | 857576.3.968.peg | -
1-deoxy-D-xylulose reductoisomerase, reversible | 1-deoxy-D-xylulose 5-phosphate + H+ + NADPH ⇌ 2-C-methyl-D-erythritol 4-phosphate + NADP+ | cytoplasm | 1.1.1.267 | E9Q_RS05405 or dxr [WP_003659218.1] | -
2-C-methyl-D-erythritol 4-phosphate cytidylyltransferase | 2-C-methyl-D-erythritol 4-phosphate + CTP + H+ → 4-(cytidine 5-diphospho)-2-C-methyl-D-erythritol + Diphosphate | cytoplasm | 2.7.7.60 | E9Q_RS04945 or ispD [WP_003660296.1] | -
4-(cytidine 5-diphospho)-2-C-methyl-D-erythritol kinase | 4-(cytidine 5-diphospho)-2-C-methyl-D-erythritol + ATP → 2-phospho-4-(cytidine 5-diphospho)-2-C-methyl-D-erythritol + ADP + H+ | cytoplasm | 2.7.1.148 | - | -
2-C-methyl-D-erythritol 2,4-cyclodiphosphate synthase | 2-phospho-4-(cytidine 5-diphospho)-2-C-methyl-D-erythritol → 2-C-methyl-D-erythritol 2,4-cyclodiphosphate + CMP | cytoplasm | 4.6.1.12 | WP_036336206.1 or E9Q_RS06005 | -
2C-methyl-D-erythritol 2,4 cyclodiphosphate dehydratase | 2-C-methyl-D-erythritol 2,4-cyclodiphosphate + NADH → 1-hydroxy-2-methyl-2-(E)-butenyl 4-diphosphate + H2O + NAD+ | cytoplasm | 1.17.7.1 | E9Q_RS01750 | -
1-hydroxy-2-methyl-2-(E)-butenyl 4-diphosphate reductase (dmpp) | 1-hydroxy-2-methyl-2-(E)-butenyl 4-diphosphate + H+ + NADH → Dimethylallyl diphosphate + H2O + NAD+ | cytoplasm | 1.17.1.2 | E9Q_RS00335 or WP_003658904.1 | -
Dimethylallyl-diphosphate:aspulvinone-E dimethylallyltransferase | Aspulvinone E + 2 Dimethylallyl diphosphate ⇌ Aspulvinone H + 2 Diphosphate | cytoplasm | - | E9Q_RS04840 | -
4-hydroxy-3-methylbut-2-enyl diphosphate reductase (NADP), reversible | 1-hydroxy-2-methyl-2-(E)-butenyl 4-diphosphate + H+ + NADPH ⇌ Dimethylallyl diphosphate + H2O + NADP+ | cytoplasm | 1.17.1.2 | WP_003658904.1 or E9Q_RS00335 | -
dimethylallyl-diphosphate:leachianone-G 2-dimethylallyltransferase | Dimethylallyl diphosphate + Leachianone G ⇌ Diphosphate + Sophoraflavanone G | cytoplasm | - | E9Q_RS08560 | -
1-hydroxy-2-methyl-2-(E)-butenyl 4-diphosphate reductase (ipdp) | 1-hydroxy-2-methyl-2-(E)-butenyl 4-diphosphate + H+ + NADH → H2O + Isopentenyl diphosphate + NAD+ | cytoplasm | 1.17.1.2 | WP_003658904.1 or E9Q_RS00335 | -
geranylgeranyltranstransferase | 2-trans,6-trans,10-trans-geranylgeranyl diphosphate(3-) + Isopentenyl diphosphate → all-trans-Pentaprenyl diphosphate + Diphosphate | cytoplasm | 2.5.1.81 | DQN50_RS05550 [WP_003660152.1] | -
trans-pentaprenyltranstransferase | Isopentenyl diphosphate + all-trans-Pentaprenyl diphosphate → all-trans-Hexaprenyl diphosphate + Diphosphate | cytoplasm | 2.5.1.90 | DQN50_RS05550 [WP_003660152.1] | -
trans-hexaprenyltranstransferase | all-trans-Hexaprenyl diphosphate + Isopentenyl diphosphate → all-trans-Heptaprenyl diphosphate + Diphosphate | cytoplasm | 2.5.1.30 | DQN50_RS05550 [WP_003660152.1] | -
all-trans-Heptaprenyltransferase | all-trans-Heptaprenyl diphosphate + Isopentenyl diphosphate → all-trans-Octaprenyl diphosphate + Diphosphate | cytoplasm | 2.5.1.90 | DQN50_RS05550 [WP_003660152.1] | -
All-trans-Octaprenyltransferase | Isopentenyl diphosphate + all-trans-Octaprenyl diphosphate → all-trans-Nonaprenyl diphosphate; solanesyl diphosphate + Diphosphate | cytoplasm | - | DQN50_RS05550 [WP_003660152.1] | -
solanesyl-diphosphate:4-hydroxybenzoate nonaprenyltransferase | 4-hydroxybenzoate + all-trans-Nonaprenyl diphosphate; solanesyl diphosphate ⇌ Nonaprenyl-4-hydroxybenzoate + Diphosphate | cytoplasm | - | E9Q_RS04840 | -
isopentenyl-diphosphateNAD(P)+ oxidoreductase | 1-hydroxy-2-methyl-2-(E)-butenyl 4-diphosphate + H+ + NADPH → H2O + Isopentenyl diphosphate + NADP+ | cytoplasm | 1.17.1.2 | E9Q_RS00335 or WP_003658904.1 | -
S-prenyl-L-cysteine:oxygen oxidoreductase | H2O + O2 + Prenyl-L-cysteine → L-cysteine + Hydrogen peroxide + Prenal | cytoplasm | - | WP_003667011.1 | -

Genes: E9Q_RS04840, E9Q_RS00335, WP_003658904.1, E9Q_RS05405, dxr, 857576.3.968.peg, DQN50_RS05550, E9Q_RS08560, E9Q_RS01750, WP_036336206.1, E9Q_RS06005, E9Q_RS04945, ispD, WP_003667011.1